MapMan bin: Protein biosynthesis > organelle machinery > plastidial ribosome > small ribosomal subunit proteome > component psRPS6
Species: Sorghum bicolor
Database: MapMan bin assignment (PLAZA 5.0)
Identifier: 17.7.2.2.6
Parent bin: Protein biosynthesis > organelle machinery > plastidial ribosome > small ribosomal subunit proteome

Genes assigned to this bin (1):
- LOC8060897 (30S ribosomal protein S6 alpha, chloroplastic)
